A KEGG organism pathway
Organism: Desulfitobacterium hafniense DCB-2 (Prokaryotes > Bacteria > Clostridia > Desulfitobacterium)
Derived from the reference map by orthology, which does not show that the pathway is active here.

## Genes
  Dhaf_3719: Ku protein [K10979]
  Dhaf_0568: DNA ligase D [K01971; EC 6.5.1.1]

Name of this pathway: Non-homologous end-joining - Desulfitobacterium hafniense DCB-2
KEGG pathway dhd03450
Class: Genetic Information Processing > Replication and repair

Nonhomologous end joining (NHEJ) eliminates DNA double-strand breaks (DSBs) by direct ligation. NHEJ involves binding of the KU heterodimer to double-stranded DNA ends, recruitment of DNA-PKcs (MRX complex in yeast), processing of ends, and recruitment of the DNA ligase IV (LIG4)-XRCC4 complex, which brings about ligation. A recent study shows that bacteria accomplish NHEJ using just two proteins (Ku and DNA ligase), whereas eukaryotes require many factors. NHEJ repairs DSBs at all stages of the cell cycle, bringing about the ligation of two DNA DSBs without the need for sequence homology, and so is error-prone.
